Lipoprotein biosynthesis (diacylglyceryl transfer) in Enterococcus hirae ATCC 9790

Class: Protein modification. Proteins placed by automatic annotation (unreviewed entries).

Member: phosphatidylglycerol--prolipoprotein diacylglyceryl transferase (EC 2.5.1.145). Genes: lgt (EHR_08695, I6S1X3)
  L-cysteinyl-[prolipoprotein] + a 1,2-diacyl-sn-glycero-3-phospho-(1'-sn-glycerol) = an S-1,2-diacyl-sn-glyceryl-L-cysteinyl-[prolipoprotein] + sn-glycerol 1-phosphate + H(+) [RHEA:56712]
